Biosynthesis of ansamycins in Bianquea renquensis
Subsystem of 2763661.3 (emmamglass/ProbioticsAndWomensHealth), a genome-scale metabolic model of Bianquea renquensis. It holds 3 reactions and 3 genes.
The model file names no subsystems; reactions are grouped by the subsystem or pathway that their identifiers have in BiGG, VMH, KEGG or MetaCyc, so a group may be only a fragment of its pathway.
The model names genes by KEGG entries, such as smal:SMALA_0860. These are probably homologs, not this organism's own genes.

1. carbamoyl-phosphate:ansamitocinoside-P-3 carbamoyltransferase (rxn16699_c), EC 2.1.3.-
   AGP-3 + Carbamoylphosphate <-> 4''-O-Carbamoyl ansamitocinoside P-3 + Phosphate  (cytosol)
   Genes: smal:SMALA_0860

2. carbamoyl-phosphate:20-O-methyl-19-chloroproansamitocin carbamoyltransferase (rxn16694_c), EC 2.1.3.-
   20-O-methyl-19-chloroproansamitocin + Carbamoylphosphate <-> N-desmethyl-4,5-desepoxy-maytansinol + Phosphate  (cytosol)
   Genes: smal:SMALA_0860

3. 1-deoxy-1-imino-D-erythrose 4-phosphate synthase (rxn38499_c), EC 2.2.1.1
   Aminofructose 6-phosphate + ribose-5-phosphate <-> Iminoerythrose 4-phosphate + Sedoheptulose7-phosphate  (cytosol)
   Genes: apv:Apar_0129 or ctet:BN906_01435

Genes: smal:SMALA_0860, apv:Apar_0129, ctet:BN906_01435